Organism: Gossypium hirsutum
Source: MapMan bin assignment (PLAZA 5.0)

Genes assigned to this bin (2):
- Gohir.A11G160200
- Gohir.D11G166400

MapMan bin: DNA damage response > homologous recombination repair (HR) > ssDNA endonuclease (COM1/SAE2)
Identifier: 14.3.7
Parent bin: DNA damage response > homologous recombination repair (HR)
